Organism: Cognatishimia activa. Proteins placed by automatic annotation (unreviewed entries).

Member: UDP-glucose 4-epimerase (EC 5.1.3.2). Genes: galE_2 (TA5114_03084, A0A0N7MC54)
  UDP-alpha-D-glucose = UDP-alpha-D-galactose [RHEA:22168]

Pathway: galactose metabolism (carbohydrate metabolism) in Cognatishimia activa.
